A KEGG organism pathway
Organism: Sanguibacter sp. HDW7 (Prokaryotes > Bacteria > Actinomycetota > Sanguibacter)
Projected from a reference pathway through KEGG orthologs, so not all of it need apply to this organism.

Reaction sequence 1
Step 1: L-Glutamyl-tRNA(Glu) => (S)-4-Amino-5-oxopentanoate. L-Glutamyl-tRNA(Glu) + NADPH + H+ <=> (S)-4-Amino-5-oxopentanoate + tRNA(Glu) + NADP+ (R04109, EC 1.2.1.70). Catalysed by glutamyl-tRNA reductase: G7063_14080.
Step 2: (S)-4-Amino-5-oxopentanoate => 5-Aminolevulinate. 5-Aminolevulinate <=> (S)-4-Amino-5-oxopentanoate (R02272, EC 5.4.3.8). Catalysed by glutamate-1-semialdehyde 2,1-aminomutase: G7063_14120.
Step 3: 5-Aminolevulinate => Porphobilinogen. 2 5-Aminolevulinate <=> Porphobilinogen + 2 H2O (R00036, EC 4.2.1.24). Catalysed by porphobilinogen synthase: hemB (G7063_14115).
Step 4: Porphobilinogen => Hydroxymethylbilane. 4 Porphobilinogen + H2O <=> Hydroxymethylbilane + 4 Ammonia (R00084, EC 2.5.1.61). Catalysed by hydroxymethylbilane synthase: hemC (G7063_14105).
Step 5: Hydroxymethylbilane => Uroporphyrinogen III. Hydroxymethylbilane <=> Uroporphyrinogen III + H2O (R03165, EC 4.2.1.75). Catalysed by uroporphyrinogen-III synthase: G7063_13870, G7063_14110.
Step 6: Uroporphyrinogen III => Precorrin 2. 2 S-Adenosyl-L-methionine + Uroporphyrinogen III <=> 2 S-Adenosyl-L-homocysteine + Precorrin 2 (R03194, EC 2.1.1.107). Catalysed by uroporphyrin-III C-methyltransferase / precorrin-2 dehydrogenase / sirohydrochlorin ferrochelatase: cobA (G7063_10685).
Step 7: Precorrin 2 => Sirohydrochlorin. Precorrin 2 + NAD+ <=> Sirohydrochlorin + NADH + H+ (R03947, EC 1.3.1.76). Catalysed by uroporphyrin-III C-methyltransferase / precorrin-2 dehydrogenase / sirohydrochlorin ferrochelatase: cobA.
Step 8: Sirohydrochlorin => Siroheme. Siroheme + 2 H+ <=> Fe2+ + Sirohydrochlorin (R02864, EC 4.99.1.4). Catalysed by uroporphyrin-III C-methyltransferase / precorrin-2 dehydrogenase / sirohydrochlorin ferrochelatase: cobA.

Reaction sequence 2 (genes listed for only part of it)
Step 1: L-Glutamate => L-Glutamyl-tRNA(Glu). tRNA(Glu) + L-Glutamate + ATP <=> L-Glutamyl-tRNA(Glu) + Diphosphate + AMP (R05578, EC 6.1.1.17). Catalysed by glutamyl-tRNA synthetase: G7063_09980.
Step 2: L-Glutamyl-tRNA(Glu) => (S)-4-Amino-5-oxopentanoate. Reaction R04109 (G7063_14080), as in step 1 of reaction sequence 1.
Step 3: (S)-4-Amino-5-oxopentanoate => 5-Aminolevulinate. Reaction R02272 (G7063_14120), as in step 2 of reaction sequence 1.
Step 4: 5-Aminolevulinate => Porphobilinogen. Reaction R00036 (hemB), as in step 3 of reaction sequence 1.
Step 5: Porphobilinogen => Hydroxymethylbilane. Reaction R00084 (hemC), as in step 4 of reaction sequence 1.
Step 6: Hydroxymethylbilane => Uroporphyrinogen III. Reaction R03165 (G7063_13870, G7063_14110), as in step 5 of reaction sequence 1.
Step 7: Uroporphyrinogen III => Coproporphyrinogen III. Uroporphyrinogen III <=> Coproporphyrinogen III + 4 CO2 (R03197, EC 4.1.1.37). Catalysed by uroporphyrinogen decarboxylase: hemE (G7063_14085).
Step 8: Coproporphyrinogen III => Protoporphyrinogen IX. Reaction R03220 or R06895. No gene is listed for this step.
Step 9: Protoporphyrinogen IX => Protoporphyrin. Protoporphyrinogen IX + 3 Oxygen <=> Protoporphyrin + 3 Hydrogen peroxide (R03222, EC 1.3.3.4). Catalysed by protoporphyrinogen/coproporphyrinogen III oxidase: G7063_14090. Alternatively: Protoporphyrinogen IX + 3 Quinone <=> Protoporphyrin + 3 Hydroquinone (R09489, EC 1.3.5.3). Catalysed by menaquinone-dependent protoporphyrinogen oxidase: G7063_11025.
Step 10: Protoporphyrin => Heme. Protoporphyrin + Fe2+ <=> Heme + 2 H+ (R00310, EC 4.98.1.1). Catalysed by protoporphyrin/coproporphyrin ferrochelatase: hemH (G7063_07550), G7063_14100.

Reaction sequence 3 (genes listed for only part of it)
Step 1: L-Glutamyl-tRNA(Glu) => (S)-4-Amino-5-oxopentanoate. Reaction R04109 (G7063_14080), as in step 1 of reaction sequence 1.
Step 2: (S)-4-Amino-5-oxopentanoate => 5-Aminolevulinate. Reaction R02272 (G7063_14120), as in step 2 of reaction sequence 1.
Step 3: 5-Aminolevulinate => Porphobilinogen. Reaction R00036 (hemB), as in step 3 of reaction sequence 1.
Step 4: Porphobilinogen => Hydroxymethylbilane. Reaction R00084 (hemC), as in step 4 of reaction sequence 1.
Step 5: Hydroxymethylbilane => Uroporphyrinogen III. Reaction R03165 (G7063_13870, G7063_14110), as in step 5 of reaction sequence 1.
Step 6: Uroporphyrinogen III => Coproporphyrinogen III. Reaction R03197 (hemE), as in step 7 of reaction sequence 2.
Step 7: Coproporphyrinogen III => Coproporphyrin III. Coproporphyrinogen III + 3 Oxygen <=> Coproporphyrin III + 3 Hydrogen peroxide (R04178, EC 1.3.3.15). Catalysed by protoporphyrinogen/coproporphyrinogen III oxidase: G7063_14090.
Step 8: Coproporphyrin III => Fe-coproporphyrin III. Fe-coproporphyrin III + 2 H+ <=> Coproporphyrin III + Fe2+ (R11329, EC 4.99.1.9). Catalysed by protoporphyrin/coproporphyrin ferrochelatase: hemH, G7063_14100.
Step 9: Fe-coproporphyrin III => Heme. Reaction R11522. No gene is listed for this step.

Further reactions
  N1-(5-Phospho-alpha-D-ribosyl)-5,6-dimethylbenzimidazole => alpha-Ribazole. N1-(5-Phospho-alpha-D-ribosyl)-5,6-dimethylbenzimidazole + H2O <=> alpha-Ribazole + Orthophosphate (R04594, EC 3.1.3.73). Catalysed by ribonuclease H / adenosylcobalamin/alpha-ribazole phosphatase: G7063_08970.
  Uroporphyrinogen I => Coproporphyrinogen I. Uroporphyrinogen I <=> Coproporphyrinogen I + 4 CO2 (R04972, EC 4.1.1.37). Catalysed by uroporphyrinogen decarboxylase: hemE.
  Biliverdin => Bilirubin. Bilirubin + Oxidised coenzyme F420-(gamma-Glu)n <=> Biliverdin + Reduced coenzyme F420-(gamma-Glu)n (R12481, EC 1.3.98.-). Catalysed by F420H(2)-dependent biliverdin reductase: G7063_06550.
  Heme => Heme O. Heme + H2O + trans,trans-Farnesyl diphosphate <=> Heme O + Diphosphate (R07411, EC 2.5.1.141). Catalysed by heme o synthase: G7063_07450.
  Heme O => Heme A. Heme O + H2O + 2 Acceptor <=> Heme A + 2 Reduced acceptor (R07412, EC 1.17.99.9). Catalysed by heme a synthase: G7063_06865.
  Heme => Biliverdin + Fe2+. Heme + 6 Reduced ferredoxin + 3 Oxygen + 6 H+ <=> Biliverdin + Fe2+ + CO + 6 Oxidized ferredoxin + 3 H2O (R11579, EC 1.14.15.20). Catalysed by heme oxygenase (biliverdin-producing, ferredoxin): G7063_13955.

The pathway described above: Porphyrin metabolism - Sanguibacter sp. HDW7
KEGG pathway sanw00860
Class: Metabolism > Metabolism of cofactors and vitamins

Modules complete in this genome
  Siroheme biosynthesis, glutamyl-tRNA => siroheme (M00846)
